Glutathione metabolism in Parvibacter caecicola DSM 22242
Subsystem of AGORA2 Parvibacter caecicola DSM 22242, a genome-scale metabolic model of Parvibacter caecicola DSM 22242, version 2.01. It holds 3 reactions and 4 genes.
Reactions are grouped by the subsystem they have in other AGORA2 strains.

1. Alanyl Aminopeptidase (Cys-Gly), EC 3.4.11.1, 3.4.11.2, 3.4.11.23, 3.4.13.-, 3.4.13.18
   L-cysteinylglycine + Water → L-cysteine + Glycine  (cytoplasm)
   Genes: Parvibacter_caecicola_DSM_22242__.RAST.CDS.550 or Parvibacter_caecicola_DSM_22242__.RAST.CDS.1419 or Parvibacter_caecicola_DSM_22242__.RAST.CDS.235

2. Gamma-Glutamylcysteine Synthetase, EC 6.3.2.2
   ATP + L-cysteine + L-glutamate → ADP + gamma-L-Glutamyl-L-cysteine + proton + hydrogenphosphate  (cytoplasm)
   Genes: Parvibacter_caecicola_DSM_22242__.RAST.CDS.429

3. Gamma-glutamyltransferase, EC 2.3.2.2
   L-cysteinylglycine + L-glutamate → Reduced glutathione + Water  (cytoplasm)